superpathway of polyamine biosynthesis II

Organism: Olea europaea var. sylvestris
Source: Oeuropaea_sylvestrisCyc enzyme list, placed on PMN pathways by enzyme name (computationally predicted pathway/genome database)

Identifier: POLYAMINSYN3-PWY
Synonyms: polyamn
Pathway class: Amide, Amidine, Amine, and Polyamine Biosynthesis
Sub-pathways: spermidine biosynthesis I; putrescine biosynthesis III; putrescine biosynthesis II
Evidence in the reference record: computational

Summary (from the reference record of this pathway):
The polyamines (the most common of which are putrescine, spermidine, and spermine) are a group of positively charged organic polycations that are involved in many biological processes, including binding to nucleic acids, stabilizing membranes, and stimulating several enzymes [PMID 3157043, 4873311, 1409623, 2185470]. While it is clear that polyamines are essential for normal cell growth, we still do not fully understand their specific molecular functions in vivo [PMID 3157043]. putrescine and spermidine are found in all life forms, and spermine is found mostly in eukaryotes. In plants, the biosynthesis of polyamines proceeds through N-carbamoylputrescine. The enzyme involved in reaction from N-carbamoylputrescine to putrescine has recently been described [PMID 12435743].

Steps:
[putrescine biosynthesis II]
1. L-arginine + H+ => agmatine + CO2 (EC 4.1.1.19; ARGDECARBOX-RXN; location: periplasm (sensu Gram-negative Bacteria), cytosol)
   enzyme: arginine decarboxylase, biosynthetic, encoded by Oeu055637.1, Oeu011533.1, Oeu010049.1, Oeu002952.1, Oeu028831.1
2. H2O + agmatine => ammonium + N-carbamoylputrescine (EC 3.5.3.12; AGMATINE-DEIMINASE-RXN)
   enzyme: agmatine deaminase, encoded by Oeu058039.1
3. 2 H+ + N-carbamoylputrescine + H2O => putrescine + CO2 + ammonium (EC 3.5.1.53; N-CARBAMOYLPUTRESCINE-AMIDASE-RXN)
   enzyme: N-carbamoylputrescine amidohydrolase, encoded by Oeu002370.1, Oeu035434.1
[putrescine biosynthesis III]
4. H2O + L-arginine => urea + L-ornithine (EC 3.5.3.1; ARGINASE-RXN)
   enzyme: arginase, encoded by Oeu055504.4
5. L-ornithine + H+ => putrescine + CO2 (EC 4.1.1.17; ORNDECARBOX-RXN)
   no enzyme is linked to this step in the database
[spermidine biosynthesis I]
6. S-adenosyl-L-methionine + H+ => S-adenosyl 3-(methylsulfanyl)propylamine + CO2 (EC 4.1.1.50; SAMDECARB-RXN)
   enzyme: S-adenosylmethionine decarboxylase, encoded by Oeu032697.1, Oeu032698.1, Oeu055838.1, Oeu055839.1, Oeu041853.1, Oeu032859.2, Oeu049337.1, Oeu045628.1, Oeu054563.1, Oeu024759.1, Oeu031859.1, Oeu031387.1, Oeu059111.3
7. putrescine + S-adenosyl 3-(methylsulfanyl)propylamine => H+ + spermidine + S-methyl-5'-thioadenosine (EC 2.5.1.16; SPERMIDINESYN-RXN)
   enzyme: spermidine synthase, encoded by Oeu001676.1, Oeu028911.1
8. spermidine + S-adenosyl 3-(methylsulfanyl)propylamine => H+ + spermine + S-methyl-5'-thioadenosine (EC 2.5.1.22; SPERMINE-SYNTHASE-RXN)
   enzyme: spermine synthase, encoded by Oeu036105.1, Oeu037103.2

Genes (26): Oeu055637.1, Oeu011533.1, Oeu010049.1, Oeu002952.1, Oeu028831.1, Oeu058039.1, Oeu002370.1, Oeu035434.1, Oeu055504.4, Oeu032697.1, Oeu032698.1, Oeu055838.1, Oeu055839.1, Oeu041853.1, Oeu032859.2, Oeu049337.1, Oeu045628.1, Oeu054563.1, Oeu024759.1, Oeu031859.1, Oeu031387.1, Oeu059111.3, Oeu001676.1, Oeu028911.1, Oeu036105.1, Oeu037103.2
